GMP biosynthesis in Moesziomyces antarcticus

Class: Purine metabolism. Proteins placed by automatic annotation (unreviewed entries).

Sub-pathway: GMP from XMP (L-Gln route)
Step 1 of 1: GMP synthase (glutamine-hydrolyzing) (EC 6.3.5.2). Genes: PAN0_030c6214 (A0A081CMT8)
  XMP + L-glutamine + ATP + H2O = GMP + L-glutamate + AMP + diphosphate + 2 H(+) [RHEA:11680]

Not placed at a step:
Other members. Genes: PSANT_04847 (A0A5C3FSP4)
